L-proline biosynthesis I

Organism: Kalanchoe laxiflora
Source: KlaxifloraCyc enzyme list, placed on PMN pathways by enzyme name (computationally predicted pathway/genome database)

Identifier: PROSYN-PWY
Pathway class: L-proline Biosynthesis
Linked pathways: L-glutamate -> L-glutamate Biosynthesis
Evidence in the reference record: experimental

Reaction steps:
1. L-glutamate + ATP => γ-L-glutamyl 5-phosphate + ADP (EC 2.7.2.11; GLUTKIN-RXN)
   enzyme: glutamate 5-kinase, encoded by Kalax.0650s0005, Kalax.0406s0002, Kalax.0553s0005, Kalax.1486s0002
2. γ-L-glutamyl 5-phosphate + NADPH + H+ => L-glutamate 5-semialdehyde + phosphate + NADP+ (EC 1.2.1.41; GLUTSEMIALDEHYDROG-RXN)
   enzyme: glutamate-5-semialdehyde dehydrogenase, encoded by Kalax.0650s0005, Kalax.0406s0002, Kalax.0553s0005, Kalax.1486s0002
3. L-glutamate 5-semialdehyde <=> H+ + H2O + (S)-1-pyrroline-5-carboxylate (SPONTPRO-RXN; spontaneous)
4. (S)-1-pyrroline-5-carboxylate + NAD(P)H + 2 H+ => L-proline + NAD(P)+ (EC 1.5.1.2; PYRROLINECARBREDUCT-RXN)
   enzyme: pyrroline-5-carboxylate reductase, encoded by Kalax.0124s0041, Kalax.1139s0006

Genes (6): Kalax.0650s0005, Kalax.0406s0002, Kalax.0553s0005, Kalax.1486s0002, Kalax.0124s0041, Kalax.1139s0006
